Organism: Mus musculus (translated from human by orthology)
Evidence: text mining, prediction, high-throughput screens or automatic expansion of pathway diagrams; not curated as such by hand

Text-mined or predicted regulation:
1. Transcription factors without a cited paper, each regulates transcription of [this gene product]: Cebpa, Ctcf, Spi1, Stat1, Tfap2c [PAZAR, DoRothEA confidence D]; Clock, E2f6, Epas1, Hbp1, Maz, Mbd1, Rfx1 [ReMap, DoRothEA confidence D]; Egr1, Ets1 [PAZAR, ReMap, DoRothEA confidence B]; Fos [HOCOMOCO, PAZAR, DoRothEA confidence C]; Gata2 [ENCODE-proximal, HOCOMOCO, PAZAR, DoRothEA confidence C]

Target: Tmem91
Identifier: Q8C581
Protein name: Transmembrane protein 91